Phytohormone action > ethylene > perception and signal transduction > signal transducer EIN2 kinase (CTR1)
Brassica oleracea, MapMan bin assignment (PLAZA 5.0)

Identifier: 11.5.2.5
Parent bin: Phytohormone action > ethylene > perception and signal transduction

Genes assigned to this bin (2):
- BolC3t12722H
- BolC9t60054H
